EMBL GEMs Saccharibacter floricola DSM 15669: Pentose phosphate pathway
Organism: Saccharibacter floricola DSM 15669
14 reactions and 11 genes.
The model file names no subsystems; reactions are grouped by the subsystem or pathway that their identifiers have in BiGG, VMH, KEGG or MetaCyc, so a group may be only a fragment of its pathway.

- D-Glucose 6-phosphate + NADP+ <-> 6-phospho-D-glucono-1,5-lactone + H+ + NADPH in the cytosol. Glucose 6-phosphate dehydrogenase (EC 1.1.1.49), encoded by WP_018979686.1.
- 6-phospho-D-glucono-1,5-lactone + H2O -> 6-Phospho-D-gluconate + H+ in the cytosol. 6-phosphogluconolactonase (EC 3.1.1.31), encoded by WP_018979614.1 or WP_018980887.1.
- 6-Phospho-D-gluconate -> 2-Dehydro-3-deoxy-D-gluconate 6-phosphate + H2O in the cytosol. 6-phosphogluconate dehydratase (EC 4.2.1.12), encoded by WP_026294318.1.
- 2-Dehydro-3-deoxy-D-gluconate 6-phosphate -> Glyceraldehyde 3-phosphate + Pyruvate in the cytosol. 2-dehydro-3-deoxy-phosphogluconate aldolase (EC 4.1.2.55), encoded by WP_018980814.1.
- Glyceraldehyde 3-phosphate + Sedoheptulose 7-phosphate <-> D-Erythrose 4-phosphate + D-Fructose 6-phosphate in the cytosol. Transaldolase (EC 2.2.1.2), encoded by WP_018980884.1.
- Sedoheptulose 1,7-bisphosphate <-> Dihydroxyacetone phosphate + D-Erythrose 4-phosphate in the cytosol. Sedoheptulose 1,7-bisphosphate D-glyceraldehyde-3-phosphate-lyase (EC 4.1.2.13), encoded by WP_018979726.1.
- D-Erythrose 4-phosphate + D-Xylulose 5-phosphate <-> D-Fructose 6-phosphate + Glyceraldehyde 3-phosphate in the cytosol. Transketolase (EC 2.2.1.1), encoded by WP_083912757.1.
- Alpha-D-Ribose 5-phosphate + D-Xylulose 5-phosphate <-> Glyceraldehyde 3-phosphate + Sedoheptulose 7-phosphate in the cytosol. Transketolase (EC 2.2.1.1), encoded by WP_083912757.1.
- ATP + Sedoheptulose 7-phosphate -> ADP + H+ + Sedoheptulose 1,7-bisphosphate in the cytosol. Phosphofructokinase (s7p) (EC 2.7.1.11), no gene assigned.
- 6-Phospho-D-gluconate + NADP+ -> CO2 + NADPH + D-Ribulose 5-phosphate in the cytosol. Phosphogluconate dehydrogenase (EC 1.1.1.44), encoded by WP_018980885.1.
- D-Ribulose 5-phosphate <-> D-Xylulose 5-phosphate in the cytosol. Ribulose 5-phosphate 3-epimerase (EC 5.1.3.1), encoded by WP_018980706.1.
- Alpha-D-Ribose 5-phosphate <-> D-Ribulose 5-phosphate in the cytosol. Ribose-5-phosphate isomerase (EC 5.3.1.6), encoded by WP_018980888.1.
- D-Glucose 6-phosphate <-> Beta D glucose 6 phosphate in the cytosol. Glucose 6 phosphate isomerase (EC 5.3.1.9), no gene assigned.
- NADP+ + Beta D glucose 6 phosphate -> 6-phospho-D-glucono-1,5-lactone + H+ + NADPH in the cytosol. Beta-D-Glucose-6-phosphate NADP+ 1-oxoreductase (EC 1.1.1.49), encoded by WP_018979686.1.